Malonyl-CoA biosynthesis in Bradyrhizobium australiense

Class: Lipid metabolism. Proteins placed by automatic annotation (unreviewed entries).

Sub-pathway: malonyl-CoA from acetyl-CoA
Step 1 of 1: biotin carboxylase (EC 6.3.4.14). Genes: accC (HCN58_13115, A0A7Y4GRB0)
  N(6)-biotinyl-L-lysyl-[protein] + hydrogencarbonate + ATP = N(6)-carboxybiotinyl-L-lysyl-[protein] + ADP + phosphate + H(+) [RHEA:13501]
Step 1 of 1: acetyl-CoA carboxytransferase (EC 2.1.3.15). Genes: accD (HCN58_08170, A0A7Y4GPN5), accA (HCN58_09320, A0A7Y4GQD9)
  N(6)-carboxybiotinyl-L-lysyl-[protein] + acetyl-CoA = N(6)-biotinyl-L-lysyl-[protein] + malonyl-CoA [RHEA:54728]
